A KEGG organism pathway
Organism: Brevibacillus sedimenti (Prokaryotes > Bacteria > Bacilli > Brevibacillus)
Projected from a reference pathway through KEGG orthologs, so not all of it need apply to this organism.
Only part of this genome's gene assignments is listed here.

[Genes]
* IRT44_06440: DNA-directed RNA polymerase subunit alpha [K03040; EC 2.7.7.6]
* rpoB (IRT44_06255): DNA-directed RNA polymerase subunit beta [K03043; EC 2.7.7.6]
* rpoC (IRT44_06260): DNA-directed RNA polymerase subunit beta' [K03046; EC 2.7.7.6]
* IRT44_18010: DNA-directed RNA polymerase subunit omega [K03060; EC 2.7.7.6]

The pathway described above: RNA polymerase - Brevibacillus sedimenti
KEGG pathway ased03020
Class: Genetic Information Processing > Transcription
